Degradation of flavonoids - Deinococcus maricopensis
KEGG pathway dmr00946
Organism: Deinococcus maricopensis (Prokaryotes > Bacteria > Deinococcota > Deinococcus)
Derived from the reference map by orthology, which does not show that the pathway is active here.
Class: Metabolism > Biosynthesis of other secondary metabolites

[Reactions]
* Daidzin => Daidzein. Daidzin + H2O <=> Daidzein + beta-D-Glucose (R13051, EC 3.2.1.21). Catalysed by beta-glucosidase: Deima_0240; beta-glucosidase: Deima_1899.
* Genistin => Genistein. Genistin + H2O <=> Genistein + beta-D-Glucose (R13052, EC 3.2.1.21). Catalysed by beta-glucosidase: Deima_0240; beta-glucosidase: Deima_1899.
* Isoquercitrin => Quercetin. Isoquercitrin + H2O <=> Quercetin + beta-D-Glucose (R13065, EC 3.2.1.21). Catalysed by beta-glucosidase: Deima_0240; beta-glucosidase: Deima_1899.
* Naringenin 7-O-beta-D-glucoside => Naringenin. Naringenin 7-O-beta-D-glucoside + H2O <=> Naringenin + beta-D-Glucose (R13081, EC 3.2.1.21). Catalysed by beta-glucosidase: Deima_0240; beta-glucosidase: Deima_1899.
